Pseudomonas nicosulfuronedens S14 (Dengtongchu/Genome-metabolic-model): Fatty acid synthesis
Organism: Pseudomonas nicosulfuronedens
4 reactions and 4 genes.
The model file names no subsystems; reactions are grouped by the subsystem or pathway that their identifiers have in BiGG, VMH, KEGG or MetaCyc, so a group may be only a fragment of its pathway.

- Dodecanoyl-ACP (n-C12:0ACP) + 2 H+ + Malonyl-[acyl-carrier protein] + NADPH → Acyl carrier protein + CO2 + H2O + NADP+ + Cis-tetradec-7-enoyl-[acyl-carrier protein] (n-C14:1) in the cytosol. Fatty acid biosynthesis (n-C14:1), encoded by NODE_12_length_113060_cov_41_574721_15 or (NODE_12_length_113060_cov_41_574721_15 and NODE_1_length_875225_cov_42_562440_194).
- Acetyl-CoA + 23 H+ + 8 Malonyl CoA + 16 NADPH → 8 CO2 + 9 CoA + 7 H2O + 16 NADP+ + Octadecanoate (n-C18:0) in the cytosol. B-ketoacyl synthetase (octadecanoate) (EC 2.3.1.41), encoded by NODE_12_length_113060_cov_41_574721_74 and NODE_3_length_709285_cov_42_703173_209.
- Acetyl-CoA + 22 H+ + 8 Malonyl CoA + 15 NADPH → 8 CO2 + 9 CoA + 7 H2O + 15 NADP+ + Octadecenoate (n-C18:1) in the cytosol. B-ketoacyl synthetase (n-C18:1), encoded by NODE_12_length_113060_cov_41_574721_74 and NODE_3_length_709285_cov_42_703173_209.
- Acetyl-CoA + 19 H+ + 7 Malonyl CoA + 13 NADPH → 7 CO2 + 8 CoA + 6 H2O + Hexadecenoate (n-C16:1) + 13 NADP+ in the cytosol. B-ketoacyl synthetase (n-C16:1), encoded by NODE_12_length_113060_cov_41_574721_74 and NODE_3_length_709285_cov_42_703173_209.